Oxidative phosphorylation - Eremothecium cymbalariae
KEGG pathway erc00190
Organism: Eremothecium cymbalariae (Eukaryotes > Fungi > Ascomycetes > Saccharomycetes)
Genes are placed on KEGG's reference pathway by orthology. The organism may not use every step.
Class: Metabolism > Energy metabolism

Reactions:
- Succinate + Quinone => Fumarate + Hydroquinone. Quinone + Succinate <=> Hydroquinone + Fumarate (R02164, EC 1.3.5.1). Catalysed by succinate dehydrogenase (ubiquinone) flavoprotein subunit: Ecym_8248; succinate dehydrogenase (ubiquinone) iron-sulfur subunit: Ecym_8411; succinate dehydrogenase (ubiquinone) cytochrome b560 subunit: Ecym_6091; succinate dehydrogenase (ubiquinone) membrane anchor subunit: Ecym_4190.
- Ubiquinone + Succinate <=> Ubiquinol + Fumarate (R13223, EC 1.3.5.1). Catalysed by succinate dehydrogenase (ubiquinone) flavoprotein subunit: Ecym_8248; succinate dehydrogenase (ubiquinone) iron-sulfur subunit: Ecym_8411.

Other genes on the map:
- Ecym_7017: hypothetical protein [K03955]
- Ecym_1393: hypothetical protein [K03885; EC 1.6.5.9]
- Ecym_6047: hypothetical protein [K03885; EC 1.6.5.9]
- Ecym_1371: hypothetical protein [K00411; EC 7.1.1.8]
- Ecym_4053: hypothetical protein [K00413]
- Ecym_7174: hypothetical protein [K00414]
- Ecym_2822: Hypothetical protein [K00415]
- Ecym_4386: hypothetical protein [K00416]
- Ecym_1022: hypothetical protein [K00417]
- Ecym_8101: Hypothetical protein [K00418]
- Ecym_7117: hypothetical protein [K00419]
- Ecym_7268: hypothetical protein [K00420]
- Ecym_2363: Hypothetical protein [K02257; EC 2.5.1.141]
- Ecym_3296: Hypothetical protein [K02263]
- Ecym_7367: hypothetical protein [K02264]
- Ecym_6213: hypothetical protein [K02265]
- Ecym_6210: hypothetical protein [K02266]
- Ecym_6069: hypothetical protein [K02267]
- Ecym_2683: Hypothetical protein [K02269]
- Ecym_3261: Hypothetical protein [K02269]
- Ecym_3262: Hypothetical protein [K02272]
- Ecym_8326: Hypothetical protein [K02258]
- Ecym_6189: hypothetical protein [K02259; EC 1.17.99.9]
- Ecym_8287: Hypothetical protein [K02260]
- Ecym_3570: Hypothetical protein [K08738]
- Ecym_7121: hypothetical protein [K02132]
- Ecym_7198: hypothetical protein [K02133; EC 7.1.2.2]
- Ecym_4502: hypothetical protein [K02136]
- Ecym_5289: hypothetical protein [K02134]
- Ecym_3008: Hypothetical protein [K02135]
- Ecym_3192: Hypothetical protein [K02137]
- Ecym_7043: hypothetical protein [K02127]
- Ecym_3391: Hypothetical protein [K02138]
- Ecym_8171: Hypothetical protein [K01549]
- Ecym_4640: hypothetical protein [K02139]
- Ecym_8359: Hypothetical protein [K02140]
- Ecym_3095: Hypothetical protein [K02141]
- Ecym_5168: hypothetical protein [K02142]
- Ecym_5318: hypothetical protein [K02143]
- Ecym_5594: hypothetical protein [K02143]
- Ecym_8050: Hypothetical protein [K02145; EC 7.1.2.2]
- Ecym_3439: Hypothetical protein [K02147]
- Ecym_3414: Hypothetical protein [K02148]
- Ecym_5468: hypothetical protein [K02149]
- Ecym_5062: hypothetical protein [K02150]
- Ecym_7275: hypothetical protein [K02151]
- Ecym_3182: Hypothetical protein [K02152]
- Ecym_4662: hypothetical protein [K02144]
- Ecym_2355: Hypothetical protein [K02154]
- Ecym_5436: hypothetical protein [K02154]
- Ecym_1379: hypothetical protein [K02155]
- Ecym_2155: Hypothetical protein [K02155]
- Ecym_8228: Hypothetical protein [K03661]
- Ecym_1141: hypothetical protein [K02146]
- Ecym_1289: hypothetical protein [K02153]
- Ecym_7237: hypothetical protein [K01535; EC 7.1.2.1]
- Ecym_2698: Hypothetical protein [K01507; EC 3.6.1.1]
- Ecym_5311: hypothetical protein [K01507; EC 3.6.1.1]

Compounds on the reference map, across all species:
H2O; ATP; NAD+; NADH; Oxygen; ADP; Orthophosphate; Diphosphate; Succinate; H+; Fumarate; Triphosphate

Modules complete in this genome:
- Succinate dehydrogenase (ubiquinone) (M00148)
